Organism: Glycine max
Source: PlantRegMap
Method: promoter motif matches that lie in conserved elements or pass the FunTFBS conservation filter

Targets with a functional binding site (FunTFBS) (41):
Glyma.10G146100, Glyma.06G323400, Glyma.01G069700, Glyma.09G111000, Glyma.04G054300, Glyma.01G024700, Glyma.18G003200, Glyma.10G091300, Glyma.03G145400, Glyma.03G241900, Glyma.15G255100, Glyma.13G057900, Glyma.13G231700, Glyma.15G093400, Glyma.08G065100, Glyma.08G067500, Glyma.13G099200, Glyma.06G215600, Glyma.11G210200, Glyma.20G016200, Glyma.02G126600, Glyma.08G171700, Glyma.20G233800, Glyma.06G094600, Glyma.12G101100,
Glyma.08G296200, Glyma.02G058500, Glyma.13G246600, Glyma.17G060900, Glyma.12G162000, Glyma.13G333900, Glyma.18G000500, Glyma.04G093700, Glyma.04G149800, Glyma.11G135900, Glyma.06G215400, Glyma.04G149600, Glyma.14G219000, Glyma.07G052000, Glyma.10G071100, Glyma.04G092800

Targets with a motif in a conserved element (114):
Glyma.15G024000, Glyma.17G181800, Glyma.15G225500, Glyma.13G160500, Glyma.20G244400, Glyma.01G059400, Glyma.10G087900, Glyma.15G189100, Glyma.13G037500, Glyma.03G147000, Glyma.03G084500, Glyma.02G199400, Glyma.20G200500, Glyma.19G002800, Glyma.08G027400, Glyma.20G122100, Glyma.05G004500, Glyma.02G058800, Glyma.02G254400, Glyma.15G135100, Glyma.07G184300, Glyma.05G090700, Glyma.17G010000, Glyma.02G290200, Glyma.02G279300,
Glyma.20G209200, Glyma.13G299200, Glyma.02G179800, Glyma.14G106900, Glyma.02G196700, Glyma.15G066100, Glyma.10G286000, Glyma.03G161800, Glyma.17G066800, Glyma.14G082500, Glyma.14G114400, Glyma.20G054800, Glyma.03G070800, Glyma.13G000800, Glyma.05G109000, Glyma.10G173200, Glyma.17G242500, Glyma.17G106700, Glyma.06G039800, Glyma.20G095800, Glyma.13G030800, Glyma.10G095800, Glyma.10G041100, Glyma.05G220900, Glyma.07G082800,
Glyma.17G199500, Glyma.01G134100, Glyma.02G196800, Glyma.07G000100, Glyma.16G141300, Glyma.15G113700, Glyma.20G011100, Glyma.06G094700, Glyma.14G171900, Glyma.18G140900, Glyma.09G238700, Glyma.05G086900, Glyma.08G227800, Glyma.14G092900, Glyma.09G142300, Glyma.13G285000, Glyma.02G304800, Glyma.14G035400, Glyma.16G141500, Glyma.12G152000, Glyma.11G010000, Glyma.18G159900, Glyma.U013400, Glyma.07G221200, Glyma.19G002700,
Glyma.12G049700, Glyma.18G002100, Glyma.01G176400, Glyma.13G247700, Glyma.19G209900, Glyma.20G166800, Glyma.14G092700, Glyma.15G277000, Glyma.09G029300, Glyma.02G107800, Glyma.18G191200, Glyma.07G043800, Glyma.16G122400, Glyma.04G148600, Glyma.12G155100, Glyma.10G135800, Glyma.11G130000, Glyma.04G092900, Glyma.15G166300, Glyma.13G068800, Glyma.04G093800, Glyma.17G026700, Glyma.11G086600, Glyma.13G154700, Glyma.16G042600,
Glyma.18G302300, Glyma.09G183500, Glyma.17G082400, Glyma.12G200400, Glyma.07G092700, Glyma.04G143100, Glyma.04G031700, Glyma.01G026600, Glyma.04G207900, Glyma.09G180100, Glyma.12G212800, Glyma.13G267400, Glyma.01G013900, Glyma.10G212900

Regulon: Glyma.20G249900 targets
